# Terpenoid backbone biosynthesis - Zonotrichia leucophrys gambelii (white-crowned sparrow)
KEGG pathway zle00900
Organism: Zonotrichia leucophrys gambelii (white-crowned sparrow) (Eukaryotes > Animals > Birds > Passeriformes)
Genes are placed on KEGG's reference pathway by orthology. The organism may not use every step.
Only part of this genome's gene assignments is listed here.
Class: Metabolism > Metabolism of terpenoids and polyketides

Terpenoids, also known as isoprenoids, are a large class of natural products consisting of isoprene (C5) units. There are two biosynthetic pathways, the mevalonate pathway and the non-mevalonate pathway or the MEP/DOXP pathway, for the terpenoid building blocks: isopentenyl diphosphate (IPP) and dimethylallyl diphosphate (DMAPP). The action of prenyltransferases then generates higher-order building blocks: geranyl diphosphate (GPP), farsenyl diphosphate (FPP), and geranylgeranyl diphosphate (GGPP), which are the precursors of monoterpenoids (C10), sesquiterpenoids (C15), and diterpenoids (C20), respectively. Condensation of these building blocks gives rise to the precursors of sterols (C30) and carotenoids (C40). The MEP/DOXP pathway is absent in higher animals and fungi, but in green plants the MEP/DOXP and mevalonate pathways co-exist in separate cellular compartments. The MEP/DOXP pathway, operating in the plastids, is responsible for the formation of essential oil monoterpenes and linalyl acetate, some sesquiterpenes, diterpenes, and carotenoids and phytol. The mevalonate pathway, operating in the cytosol, gives rise to triterpenes, sterols, and most sesquiterpenes.

C5 isoprenoid biosynthesis, mevalonate pathway (module M00095, complete in this genome):
Step 1: Acetyl-CoA <=> Acetoacetyl-CoA. 2 Acetyl-CoA <=> CoA + Acetoacetyl-CoA (R00238, EC 2.3.1.9). Catalysed by acetyl-CoA C-acetyltransferase: ACAT2 (135445540), ACAT1 (135450178).
Step 2: Acetoacetyl-CoA + Acetyl-CoA => (S)-3-Hydroxy-3-methylglutaryl-CoA. (S)-3-Hydroxy-3-methylglutaryl-CoA + CoA <=> Acetyl-CoA + H2O + Acetoacetyl-CoA (R01978, EC 2.3.3.10). Catalysed by hydroxymethylglutaryl-CoA synthase: HMGCS2 (135451068), HMGCS1 (135459624).
Step 3: (S)-3-Hydroxy-3-methylglutaryl-CoA => (R)-Mevalonate. (R)-Mevalonate + CoA + 2 NADP+ <=> (S)-3-Hydroxy-3-methylglutaryl-CoA + 2 NADPH + 2 H+ (R02082, EC 1.1.1.34). Catalysed by hydroxymethylglutaryl-CoA reductase (NADPH): HMGCR (135459766).
Step 4: (R)-Mevalonate => (R)-5-Phosphomevalonate. ATP + (R)-Mevalonate <=> ADP + (R)-5-Phosphomevalonate (R02245, EC 2.7.1.36). Catalysed by mevalonate kinase: MVK (135454628).
Step 5: (R)-5-Phosphomevalonate => (R)-5-Diphosphomevalonate. ATP + (R)-5-Phosphomevalonate <=> ADP + (R)-5-Diphosphomevalonate (R03245, EC 2.7.4.2). Catalysed by phosphomevalonate kinase: PMVK (135457774).
Step 6: (R)-5-Diphosphomevalonate => Isopentenyl diphosphate. ATP + (R)-5-Diphosphomevalonate <=> ADP + Orthophosphate + Isopentenyl diphosphate + CO2 (R01121, EC 4.1.1.33). Catalysed by diphosphomevalonate decarboxylase: MVD (135452642).
Step 7: Isopentenyl diphosphate <=> Dimethylallyl diphosphate (R01123, EC 5.3.3.2). Catalysed by isopentenyl-diphosphate Delta-isomerase: IDI1 (135443598).

C10-C20 isoprenoid biosynthesis, non-plant eukaryotes (module M00367, complete in this genome):
Step 1: Dimethylallyl diphosphate + Isopentenyl diphosphate => Geranyl diphosphate. Dimethylallyl diphosphate + Isopentenyl diphosphate <=> Diphosphate + Geranyl diphosphate (R01658, EC 2.5.1.1). Catalysed by farnesyl diphosphate synthase: FDPS (135457755); geranylgeranyl diphosphate synthase, type III: GGPS1 (135445656).
Step 2: Geranyl diphosphate + Isopentenyl diphosphate => trans,trans-Farnesyl diphosphate. Geranyl diphosphate + Isopentenyl diphosphate <=> Diphosphate + trans,trans-Farnesyl diphosphate (R02003, EC 2.5.1.10). Catalysed by farnesyl diphosphate synthase: FDPS; geranylgeranyl diphosphate synthase, type III: GGPS1.
Step 3: trans,trans-Farnesyl diphosphate + Isopentenyl diphosphate => Geranylgeranyl diphosphate. trans,trans-Farnesyl diphosphate + Isopentenyl diphosphate <=> Diphosphate + Geranylgeranyl diphosphate (R02061, EC 2.5.1.29). Catalysed by geranylgeranyl diphosphate synthase, type III: GGPS1.

Further reactions:
- trans,trans-Farnesyl diphosphate => ditrans,polycis-Polyprenyl diphosphate. trans,trans-Farnesyl diphosphate + n Isopentenyl diphosphate <=> ditrans,polycis-Polyprenyl diphosphate + n Diphosphate (R05556, EC 2.5.1.87). Catalysed by ditrans,polycis-polyprenyl diphosphate synthase: DHDDS (135457096); dehydrodolichyl diphosphate syntase complex subunit NUS1: NUS1 (135445468).
- trans,trans-Farnesyl diphosphate => all-trans-Decaprenyl diphosphate. trans,trans-Farnesyl diphosphate + 7 Isopentenyl diphosphate <=> all-trans-Decaprenyl diphosphate + 7 Diphosphate (R09249, EC 2.5.1.91). Catalysed by decaprenyl-diphosphate synthase subunit 1: PDSS1 (135443644); decaprenyl-diphosphate synthase subunit 2: PDSS2 (135445415).
- trans,trans-Farnesyl diphosphate => S-Farnesyl protein. trans,trans-Farnesyl diphosphate + Protein-cysteine <=> S-Farnesyl protein + Diphosphate (R09844, EC 2.5.1.58). Catalysed by protein farnesyltransferase subunit beta: FNTB (135448860); protein farnesyltransferase/geranylgeranyltransferase type-1 subunit alpha: FNTA (135459862).
- S-Farnesyl protein => Protein C-terminal S-farnesyl-L-cysteine. S-Farnesyl protein + H2O <=> Protein C-terminal S-farnesyl-L-cysteine + Peptide (R09845, EC 3.4.24.84). Catalysed by STE24 endopeptidase: ZMPSTE24 (135457257); intramembrane prenyl-peptidase: RCE1 (135460283).
- Protein C-terminal S-farnesyl-L-cysteine => Protein C-terminal S-farnesyl-L-cysteine methyl ester. S-Adenosyl-L-methionine + Protein C-terminal S-farnesyl-L-cysteine <=> S-Adenosyl-L-homocysteine + Protein C-terminal S-farnesyl-L-cysteine methyl ester (R04496, EC 2.1.1.100). Catalysed by protein-S-isoprenylcysteine O-methyltransferase: ICMT (135456763).
- Farnesylcysteine => 2-trans,6-trans-Farnesal. Farnesylcysteine + Oxygen + H2O <=> 2-trans,6-trans-Farnesal + L-Cysteine + Hydrogen peroxide (R09562, EC 1.8.3.5, 1.8.3.6). Catalysed by prenylcysteine oxidase / farnesylcysteine lyase: 135456944, PCYOX1 (135456979).

Modules complete in this genome:
- C10-C20 isoprenoid biosynthesis, non-plant eukaryotes (M00367)
- C5 isoprenoid biosynthesis, mevalonate pathway (M00095)
